Organism: Dacryopinax primogenitus. Proteins placed by automatic annotation (unreviewed entries).

Sub-pathway: CO(2) and NH(3) from urea (urease route)
Step 1 of 1: urease (EC 3.5.1.5). Genes: DACRYDRAFT_20266 (M5G763)
  urea + 2 H2O + H(+) = hydrogencarbonate + 2 NH4(+) [RHEA:20557]

Pathway: urea degradation (nitrogen metabolism) in Dacryopinax primogenitus.
